L-methionine biosynthesis via salvage pathway in Gossypium davidsonii

Class: Amino-acid biosynthesis. Proteins placed by automatic annotation (unreviewed entries).

Sub-pathway: L-methionine from S-methyl-5-thio-alpha-D-ribose 1-phosphate
Step 1 of 6: S-methyl-5-thioribose-1-phosphate isomerase (EC 5.3.1.23). Genes: Godav_001708 (A0A7J8T3U5)
  5-(methylsulfanyl)-alpha-D-ribose 1-phosphate = 5-(methylsulfanyl)-D-ribulose 1-phosphate [RHEA:19989]
Step 3 of 6: acireductone synthase (EC 3.1.3.77); methylthioribulose 1-phosphate dehydratase (EC 4.2.1.109). Genes: Godav_018960 (A0A7J8QY74)
  5-methylsulfanyl-2,3-dioxopentyl phosphate + H2O = 1,2-dihydroxy-5-(methylsulfanyl)pent-1-en-3-one + phosphate [RHEA:21700]
  5-(methylsulfanyl)-D-ribulose 1-phosphate = 5-methylsulfanyl-2,3-dioxopentyl phosphate + H2O [RHEA:15549]
Step 5 of 6: acireductone dioxygenase (Fe(2+)-requiring) (EC 1.13.11.54); acireductone dioxygenase (Ni(2+)-requiring) (EC 1.13.11.53). Genes: Godav_013048 (A0A7J8RF33)
  1,2-dihydroxy-5-(methylsulfanyl)pent-1-en-3-one + O2 = 4-methylsulfanyl-2-oxobutanoate + formate + 2 H(+) [RHEA:24504]
  1,2-dihydroxy-5-(methylsulfanyl)pent-1-en-3-one + O2 = 3-(methylsulfanyl)propanoate + CO + formate + 2 H(+) [RHEA:14161]
